A KEGG organism pathway
Organism: Leminorella grimontii (Prokaryotes > Bacteria > Enterobacteria > Leminorella)
Derived from the reference map by orthology, which does not show that the pathway is active here.
Only part of this genome's gene assignments is listed here.

Reaction sequence 1
1) UDP => dUDP. dUDP + Thioredoxin disulfide + H2O <=> Thioredoxin + UDP (R02018, EC 1.17.4.1). Catalysed by ribonucleoside-diphosphate reductase alpha chain: nrdA (V8L73_07100); ribonucleoside-diphosphate reductase beta chain: nrdB (V8L73_07095).
2) dUDP <=> dUTP. ATP + dUDP <=> ADP + dUTP (R02331, EC 2.7.4.6). Catalysed by nucleoside-diphosphate kinase: ndk (V8L73_04635).
3) dUTP => dUMP. dUTP + H2O <=> dUMP + Diphosphate (R02100, EC 3.6.1.23). Catalysed by dUTP diphosphatase: dut (V8L73_01205).
4) dUMP => dTMP. dUMP + 5,10-Methylenetetrahydrofolate <=> Dihydrofolate + dTMP (R02101, EC 2.1.1.45). Catalysed by thymidylate synthase: thyA (V8L73_03570).
5) dTMP => dTDP. ATP + dTMP <=> ADP + dTDP (R02094, EC 2.7.4.9). Catalysed by dTMP kinase: tmk (V8L73_09090).
6) dTDP <=> dTTP. ATP + dTDP <=> ADP + dTTP (R02093, EC 2.7.4.6). Catalysed by nucleoside-diphosphate kinase: ndk.

Reaction sequence 2
1) UMP <=> UDP. ATP + UMP <=> ADP + UDP (R00158, EC 2.7.4.22). Catalysed by uridylate kinase: pyrH (V8L73_03810).
2) UDP <=> UTP. ATP + UDP <=> ADP + UTP (R00156, EC 2.7.4.6). Catalysed by nucleoside-diphosphate kinase: ndk.
3) UTP => CTP. ATP + UTP + Ammonia <=> ADP + Orthophosphate + CTP (R00571, EC 6.3.4.2). Catalysed by CTP synthase: pyrG (V8L73_13035). Alternatively: ATP + UTP + L-Glutamine + H2O <=> ADP + Orthophosphate + CTP + L-Glutamate (R00573, EC 6.3.4.2). Catalysed by CTP synthase: pyrG.
4) CTP <=> CDP. ATP + CDP <=> ADP + CTP (R00570, EC 2.7.4.6). Catalysed by nucleoside-diphosphate kinase: ndk.

Reaction sequence 3
1) ADP => dADP. dADP + Thioredoxin disulfide + H2O <=> Thioredoxin + ADP (R02017, EC 1.17.4.1). Catalysed by ribonucleoside-diphosphate reductase alpha chain: nrdA; ribonucleoside-diphosphate reductase beta chain: nrdB.
2) dADP => dATP. ATP + dADP <=> ADP + dATP (R01137, EC 2.7.4.6). Catalysed by nucleoside-diphosphate kinase: ndk.
3) New starting compound: GDP => dGDP. dGDP + Thioredoxin disulfide + H2O <=> GDP + Thioredoxin (R02019, EC 1.17.4.1). Catalysed by ribonucleoside-diphosphate reductase alpha chain: nrdA; ribonucleoside-diphosphate reductase beta chain: nrdB.
4) dGDP => dGTP. ATP + dGDP <=> ADP + dGTP (R01857, EC 2.7.4.6). Catalysed by nucleoside-diphosphate kinase: ndk.
5) New starting compound: CDP => dCDP. dCDP + Thioredoxin disulfide + H2O <=> Thioredoxin + CDP (R02024, EC 1.17.4.1). Catalysed by ribonucleoside-diphosphate reductase alpha chain: nrdA; ribonucleoside-diphosphate reductase beta chain: nrdB.
6) dCDP <=> dCTP. ATP + dCDP <=> ADP + dCTP (R02326, EC 2.7.4.6). Catalysed by nucleoside-diphosphate kinase: ndk.
7) New starting compound: UDP => dUDP. Reaction R02018 (nrdA, nrdB), as in step 1 of reaction sequence 1.
8) dUDP <=> dUTP. Reaction R02331 (ndk), as in step 2 of reaction sequence 1.

Reaction sequence 4 (genes listed for only part of it)
1) L-Glutamine => Carbamoyl phosphate. 2 ATP + L-Glutamine + HCO3- + H2O <=> 2 ADP + Orthophosphate + L-Glutamate + Carbamoyl phosphate (R00575, EC 6.3.5.5). Catalysed by carbamoyl-phosphate synthase large subunit: carB (V8L73_14085); carbamoyl-phosphate synthase small subunit: carA (V8L73_14090).
2) Carbamoyl phosphate => N-Carbamoyl-L-aspartate. Reaction R01397.
3) N-Carbamoyl-L-aspartate <=> (S)-Dihydroorotate. (S)-Dihydroorotate + H2O <=> N-Carbamoyl-L-aspartate (R01993, EC 3.5.2.3). Catalysed by dihydroorotase: V8L73_03795.
4) (S)-Dihydroorotate <=> Orotate. (S)-Dihydroorotate + Quinone <=> Orotate + Hydroquinone (R01868, EC 1.3.5.2). Catalysed by dihydroorotate dehydrogenase: pyrD (V8L73_07830).
5) Orotate + 5-Phospho-alpha-D-ribose 1-diphosphate <=> Orotidine 5'-phosphate. Orotidine 5'-phosphate + Diphosphate <=> Orotate + 5-Phospho-alpha-D-ribose 1-diphosphate (R01870, EC 2.4.2.10). Catalysed by orotate phosphoribosyltransferase: pyrE (V8L73_00995).
6) Orotidine 5'-phosphate => UMP. Orotidine 5'-phosphate <=> UMP + CO2 (R00965, EC 4.1.1.23). Catalysed by orotidine-5'-phosphate decarboxylase: pyrF (V8L73_10500).

Further reactions
- 3-Oxopropanoate => 3-Hydroxypropanoate. 3-Hydroxypropanoate + NADP+ <=> 3-Oxopropanoate + NADPH + H+ (R09289, EC 1.1.1.-). Catalysed by 3-hydroxy acid dehydrogenase / malonic semialdehyde reductase: V8L73_09470.
- Uracil => UMP. UMP + Diphosphate <=> Uracil + 5-Phospho-alpha-D-ribose 1-diphosphate (R00966, EC 2.4.2.9). Catalysed by uracil phosphoribosyltransferase: upp (V8L73_05020).
- UMP => Uridine. UMP + H2O <=> Uridine + Orthophosphate (R00963, EC 3.1.3.5). Catalysed by 5'/3'-nucleotidase: surE (V8L73_05825), surE (V8L73_08290).
- UMP => Uracil. UMP + H2O <=> Uracil + D-Ribose 5-phosphate (R12955, EC 3.2.2.10). Catalysed by pyrimidine/purine-5'-nucleotide nucleosidase: ppnN (V8L73_03710).
- Uridine <=> Uracil. Uridine + Orthophosphate <=> Uracil + alpha-D-Ribose 1-phosphate (R01876, EC 2.4.2.2). Catalysed by purine/pyrimidine-nucleoside phosphorylase: ppnP (V8L73_09275).
- dUMP => dUDP. ATP + dUMP <=> ADP + dUDP (R02098, EC 2.7.4.9). Catalysed by dTMP kinase: tmk.
- dUMP => Deoxyuridine. dUMP + H2O <=> Deoxyuridine + Orthophosphate (R02102, EC 3.1.3.5, 3.1.3.89). Catalysed by 5'/3'-nucleotidase: surE; 5'-deoxynucleotidase: yfbR (V8L73_06755).
- dTMP => Thymidine. dTMP + H2O <=> Thymidine + Orthophosphate (R01569, EC 3.1.3.5, 3.1.3.89). Catalysed by 5'/3'-nucleotidase: surE; 5'-deoxynucleotidase: yfbR.
- dTMP => Thymine. dTMP + H2O <=> Thymine + 2-Deoxy-D-ribose 1-phosphate (R12956, EC 3.2.2.10). Catalysed by pyrimidine/purine-5'-nucleotide nucleosidase: ppnN.
- Thymidine <=> Thymine + 2-Deoxy-D-ribose 1-phosphate. Thymidine + Orthophosphate <=> Thymine + 2-Deoxy-D-ribose 1-phosphate (R01570, EC 2.4.2.2). Catalysed by purine/pyrimidine-nucleoside phosphorylase: ppnP.
- dTTP => dTMP. dTTP + H2O <=> dTMP + Diphosphate (R11323, EC 3.6.1.9). Catalysed by nucleoside triphosphate diphosphatase: mazG (V8L73_13040).
- UTP => UMP. UTP + H2O <=> UMP + Diphosphate (R00662, EC 3.6.1.9). Catalysed by nucleoside triphosphate diphosphatase: mazG.
- UTP => dUTP. UTP + Formate <=> dUTP + CO2 + H2O (R11635, EC 1.1.98.6). Catalysed by ribonucleoside-triphosphate reductase (formate): nrdD (V8L73_15660).
- CTP => CMP. CTP + H2O <=> CMP + Diphosphate (R00515, EC 3.6.1.9). Catalysed by nucleoside triphosphate diphosphatase: mazG.
- CMP => Cytosine. CMP + H2O <=> Cytosine + D-Ribose 5-phosphate (R00510, EC 3.2.2.10). Catalysed by pyrimidine/purine-5'-nucleotide nucleosidase: ppnN.
- Cytosine <=> Cytidine. Cytidine + Orthophosphate <=> Cytosine + alpha-D-Ribose 1-phosphate (R02296, EC 2.4.2.2). Catalysed by purine/pyrimidine-nucleoside phosphorylase: ppnP.
- CMP => Cytidine. CMP + H2O <=> Cytidine + Orthophosphate (R00511, EC 3.1.3.5). Catalysed by 5'/3'-nucleotidase: surE.
- CMP <=> CDP. ATP + CMP <=> ADP + CDP (R00512, EC 2.7.4.25). Catalysed by CMP/dCMP kinase: cmk (V8L73_07685).
- dCMP => Deoxycytidine. dCMP + H2O <=> Deoxycytidine + Orthophosphate (R01664, EC 3.1.3.5, 3.1.3.89). Catalysed by 5'/3'-nucleotidase: surE; 5'-deoxynucleotidase: yfbR.
- dCMP <=> dCDP. ATP + dCMP <=> ADP + dCDP (R01665, EC 2.7.4.25). Catalysed by CMP/dCMP kinase: cmk.
- 2'-Deoxy-5-hydroxymethylcytidine-5'-diphosphate => 2'-Deoxy-5-hydroxymethylcytidine-5'-triphosphate. 2'-Deoxy-5-hydroxymethylcytidine-5'-diphosphate + ATP <=> 2'-Deoxy-5-hydroxymethylcytidine-5'-triphosphate + ADP (R00139, EC 2.7.4.6). Catalysed by nucleoside-diphosphate kinase: ndk.
- dCTP => dUTP. dCTP + H2O <=> dUTP + Ammonia (R02325, EC 3.5.4.13). Catalysed by dCTP deaminase: dcd (V8L73_07390).
- CTP => dCTP. CTP + Formate <=> dCTP + CO2 + H2O (R11636, EC 1.1.98.6). Catalysed by ribonucleoside-triphosphate reductase (formate): nrdD.
- 3'-UMP => Uridine. 3'-UMP + H2O <=> Uridine + Orthophosphate (R01877, EC 3.1.3.6). Catalysed by 5'/3'-nucleotidase: surE.
- 3'-CMP => Cytidine. 3'-CMP + H2O <=> Cytidine + Orthophosphate (R02370, EC 3.1.3.6). Catalysed by 5'/3'-nucleotidase: surE.

This pathway is Pyrimidine metabolism - Leminorella grimontii.
KEGG pathway lgb00240
Class: Metabolism > Nucleotide metabolism

Modules complete in this genome
- Pyrimidine ribonucleotide biosynthesis, UMP => UDP/UTP,CDP/CTP (M00052)
- Deoxyribonucleotide biosynthesis, ADP/GDP/CDP/UDP => dATP/dGTP/dCTP/dUTP (M00053)
- Pyrimidine deoxyribonucleotide biosynthesis, UDP => dTTP (M00938)
